Fatty acid biosynthesis in Candidatus Cytomitobacter primus

Class: Lipid metabolism. Proteins placed by automatic annotation (unreviewed entries).

Member: enoyl-[acyl-carrier-protein] reductase (NADH) (EC 1.3.1.9). Genes: FZC34_01920 (A0A5C0UH04)
  a 2,3-saturated acyl-[ACP] + NAD(+) = a (2E)-enoyl-[ACP] + NADH + H(+) [RHEA:10240]
Member: beta-ketoacyl-[acyl-carrier-protein] synthase I (EC 2.3.1.41); beta-ketoacyl-[acyl-carrier-protein] synthase II (EC 2.3.1.179). Genes: fabF (FZC34_02115, A0A5C0UGK9)
  a fatty acyl-[ACP] + malonyl-[ACP] + H(+) = a 3-oxoacyl-[ACP] + holo-[ACP] + CO2 [RHEA:22836]
  (9Z)-hexadecenoyl-[ACP] + malonyl-[ACP] + H(+) = 3-oxo-(11Z)-octadecenoyl-[ACP] + holo-[ACP] + CO2 [RHEA:55040]
Other members. Genes: FZC34_00880 (A0A5C0UGQ0), acpP (FZC34_02120, A0A5C0UID1)
